Organism: Thermanaeromonas toyohensis ToBE. Proteins placed by automatic annotation (unreviewed entries).

Sub-pathway: sirohydrochlorin from precorrin-2
Step 1 of 1: precorrin-2 dehydrogenase (EC 1.3.1.76). Genes: SAMN00808754_2155 (A0A1W1VY19)
  precorrin-2 + NAD(+) = sirohydrochlorin + NADH + 2 H(+) [RHEA:15613]

Pathway: siroheme biosynthesis (porphyrin-containing compound metabolism) in Thermanaeromonas toyohensis ToBE.
